A KEGG organism pathway
Organism: Ferrovum myxofaciens (Prokaryotes > Bacteria > Betaproteobacteria > Ferrovum)
Projected from a reference pathway through KEGG orthologs, so not all of it need apply to this organism.

[Reactions]
* L-Tyrosine <=> 3-(4-Hydroxyphenyl)pyruvate. L-Tyrosine + 2-Oxoglutarate <=> 3-(4-Hydroxyphenyl)pyruvate + L-Glutamate (R00734, EC 2.6.1.57, 2.6.1.9). Catalysed by histidinol-phosphate aminotransferase: HO273_02645, HO273_07775; aromatic-amino-acid transaminase: HO273_01720.
* Prephenate => 3-(4-Hydroxyphenyl)pyruvate. Prephenate + NAD+ <=> 3-(4-Hydroxyphenyl)pyruvate + CO2 + NADH + H+ (R01728, EC 1.3.1.12). Catalysed by prephenate dehydrogenase: HO273_02640; cyclohexadieny/prephenate dehydrogenase / 3-phosphoshikimate 1-carboxyvinyltransferase: aroA (HO273_02635).

Name of this pathway: Novobiocin biosynthesis - Ferrovum myxofaciens
KEGG pathway fmy00401
Class: Metabolism > Biosynthesis of other secondary metabolites
